Organism: Streptomyces alkaliphilus. Proteins placed by automatic annotation (unreviewed entries).

Sub-pathway: menaquinol from 1,4-dihydroxy-2-naphthoate
Step 2 of 2: demethylmenaquinone methyltransferase (EC 2.1.1.163). Genes: menG (FNQ90_17980, A0A7W3TFL9)
  a 2-demethylmenaquinol + S-adenosyl-L-methionine = a menaquinol + S-adenosyl-L-homocysteine + H(+) [RHEA:42640]

Not placed at a step:
Member: futalosine hydrolase (EC 3.2.2.26). Genes: mqnB (FNQ90_17485, A0A7W3TG00)
  futalosine + H2O = dehypoxanthine futalosine + hypoxanthine [RHEA:25904]
Member: aminodeoxyfutalosine synthase (EC 2.5.1.120). Genes: mqnE (FNQ90_19565, A0A7W3TG82)
  3-[(1-carboxyvinyl)-oxy]benzoate + S-adenosyl-L-methionine + H2O = 6-amino-6-deoxyfutalosine + hydrogencarbonate + L-methionine + H(+) [RHEA:33075]
Member: cyclic dehypoxanthinyl futalosine synthase (EC 1.21.98.1). Genes: mqnC (FNQ90_15100, A0A7W3TEV1)
  dehypoxanthine futalosine + S-adenosyl-L-methionine = cyclic dehypoxanthinylfutalosinate + 5'-deoxyadenosine + L-methionine + H(+) [RHEA:33083]
Member: 5,8-dihydroxy-2-naphthoate synthase (EC 4.1.99.29). Genes: mqnD (FNQ90_21180, A0A7W3TGU7)
  cyclic dehypoxanthinylfutalosinate = 1,4-dihydroxy-6-naphthoate + dihydroxyacetone [RHEA:33087]
Member: chorismate dehydratase (EC 4.2.1.151). Genes: mqnA (FNQ90_02230, A0A7W3TAE0)
  chorismate = 3-[(1-carboxyvinyl)-oxy]benzoate + H2O [RHEA:40051]

Pathway: menaquinone biosynthesis (quinol/quinone metabolism) in Streptomyces alkaliphilus.
